# Kalax.0362s0022 targets (part 2 of 2)

Organism: Kalanchoe marnieriana
Source: PlantRegMap
Method: promoter scan with the factor's binding motif, no further support

Genes with the motif in their promoter, continued:
Kalax.1070s0004, Kalax.0101s0008, Kalax.0226s0031, Kalax.0223s0010, Kalax.0056s0008, Kalax.0747s0022, Kalax.0595s0013, Kalax.0185s0035, Kalax.0088s0010, Kalax.0221s0028, Kalax.0425s0030, Kalax.0092s0041, Kalax.0380s0024, Kalax.0154s0020, Kalax.1007s0004, Kalax.0266s0003, Kalax.0417s0001, Kalax.0263s0044, Kalax.0010s0044, Kalax.0693s0007, Kalax.0248s0019, Kalax.0012s0115, Kalax.0128s0059, Kalax.0003s0226, Kalax.0140s0061,
Kalax.0155s0003, Kalax.0797s0010, Kalax.0762s0001, Kalax.0114s0001, Kalax.0345s0011, Kalax.0035s0023, Kalax.0884s0015, Kalax.0118s0081, Kalax.0262s0054, Kalax.0024s0023, Kalax.0527s0033, Kalax.0296s0045, Kalax.0602s0013, Kalax.0710s0023, Kalax.0271s0021, Kalax.0383s0031, Kalax.0562s0010, Kalax.0570s0008, Kalax.0086s0082, Kalax.0063s0013, Kalax.0274s0006, Kalax.0077s0021, Kalax.0023s0010, Kalax.0444s0029, Kalax.0317s0032,
Kalax.0447s0004, Kalax.0297s0035, Kalax.0337s0017, Kalax.0275s0041, Kalax.1063s0001, Kalax.0026s0005, Kalax.0376s0002, Kalax.0827s0003, Kalax.0916s0007, Kalax.0163s0029, Kalax.0068s0053, Kalax.0383s0039, Kalax.0962s0002, Kalax.0621s0021, Kalax.0855s0011, Kalax.0396s0040, Kalax.0094s0016, Kalax.0199s0032, Kalax.0355s0027, Kalax.0371s0016, Kalax.0062s0086, Kalax.0220s0055, Kalax.0025s0057, Kalax.0013s0222, Kalax.0345s0026,
Kalax.0013s0053, Kalax.0200s0033, Kalax.0033s0057, Kalax.0566s0037, Kalax.0519s0021, Kalax.0080s0071, Kalax.0320s0005, Kalax.0070s0017, Kalax.0261s0016, Kalax.0621s0023, Kalax.0429s0005, Kalax.0555s0018, Kalax.0138s0003, Kalax.0158s0012, Kalax.0255s0032, Kalax.0022s0201, Kalax.0044s0130, Kalax.0663s0001, Kalax.0009s0156, Kalax.0026s0073, Kalax.0022s0135, Kalax.0044s0078, Kalax.0735s0014, Kalax.0341s0048, Kalax.0333s0030,
Kalax.0573s0014, Kalax.0584s0005, Kalax.0454s0017, Kalax.0073s0051, Kalax.1512s0002, Kalax.0353s0020, Kalax.1432s0003, Kalax.0428s0023, Kalax.1011s0004, Kalax.0071s0014, Kalax.0090s0041, Kalax.0176s0057, Kalax.0120s0072, Kalax.0035s0071, Kalax.0103s0080, Kalax.0050s0113, Kalax.0064s0005, Kalax.0141s0068, Kalax.0065s0005, Kalax.0176s0065, Kalax.0035s0114, Kalax.0375s0027, Kalax.0683s0010, Kalax.0239s0024, Kalax.0031s0052,
Kalax.0212s0017, Kalax.0137s0048, Kalax.0097s0013, Kalax.1331s0004, Kalax.0014s0002, Kalax.0412s0006, Kalax.0294s0026, Kalax.0798s0015, Kalax.0137s0039, Kalax.1272s0005, Kalax.0244s0049, Kalax.0176s0061, Kalax.0481s0003, Kalax.0140s0073, Kalax.0054s0014, Kalax.1235s0004, Kalax.0021s0054, Kalax.0791s0003, Kalax.0480s0002, Kalax.1244s0005, Kalax.0238s0061, Kalax.0104s0069, Kalax.0077s0089, Kalax.1104s0007, Kalax.0283s0041,
Kalax.1041s0012, Kalax.0277s0002, Kalax.0736s0002, Kalax.0293s0028, Kalax.0119s0030, Kalax.0009s0096, Kalax.0420s0016, Kalax.0018s0079, Kalax.0046s0085, Kalax.0128s0004, Kalax.0233s0029, Kalax.0947s0010, Kalax.0054s0021, Kalax.0197s0038, Kalax.0119s0026, Kalax.0093s0088, Kalax.0487s0015, Kalax.0121s0038, Kalax.0033s0009, Kalax.0704s0025, Kalax.0081s0095, Kalax.0537s0008, Kalax.0300s0021, Kalax.0052s0067, Kalax.0479s0014,
Kalax.0190s0031, Kalax.0551s0006, Kalax.0133s0048, Kalax.0010s0221, Kalax.0152s0089, Kalax.0092s0061, Kalax.0349s0041, Kalax.0111s0016, Kalax.0110s0066, Kalax.0074s0063, Kalax.0188s0045, Kalax.0116s0022, Kalax.0863s0008, Kalax.0410s0007, Kalax.0005s0274, Kalax.0418s0031, Kalax.0131s0023, Kalax.1193s0005, Kalax.0095s0032, Kalax.0561s0019, Kalax.0011s0131, Kalax.0314s0008, Kalax.0955s0008, Kalax.0349s0010, Kalax.0062s0075,
Kalax.0933s0010, Kalax.1347s0003, Kalax.0035s0100, Kalax.0039s0022, Kalax.0182s0003, Kalax.0763s0014, Kalax.0459s0002, Kalax.0424s0013, Kalax.0619s0021, Kalax.0414s0003, Kalax.0346s0025, Kalax.0056s0150, Kalax.0278s0017, Kalax.0353s0002, Kalax.0032s0078, Kalax.0448s0017, Kalax.0009s0136, Kalax.0007s0120, Kalax.0001s0208, Kalax.0048s0071, Kalax.0242s0030, Kalax.0045s0012, Kalax.0134s0016, Kalax.0012s0191, Kalax.0103s0007,
Kalax.0162s0015, Kalax.0140s0056, Kalax.0341s0043, Kalax.1093s0002, Kalax.0222s0045, Kalax.0001s0116, Kalax.0270s0020, Kalax.0808s0007, Kalax.0278s0007, Kalax.0376s0013, Kalax.0107s0080, Kalax.0092s0099, Kalax.0373s0029, Kalax.0397s0013, Kalax.0023s0003, Kalax.0229s0052, Kalax.0276s0042, Kalax.0420s0026, Kalax.0117s0047, Kalax.0182s0061, Kalax.0695s0010, Kalax.0265s0027, Kalax.0322s0062, Kalax.0785s0023, Kalax.0692s0008,
Kalax.0236s0005, Kalax.0317s0034, Kalax.0971s0003, Kalax.0211s0007, Kalax.0314s0006, Kalax.0144s0050, Kalax.0736s0005, Kalax.0064s0107, Kalax.0329s0054, Kalax.0193s0010, Kalax.1183s0011, Kalax.0026s0191, Kalax.0962s0001, Kalax.0728s0012, Kalax.0135s0036, Kalax.0061s0131, Kalax.0502s0029, Kalax.0343s0015, Kalax.0009s0171, Kalax.0041s0012, Kalax.0007s0174, Kalax.0066s0040, Kalax.0632s0018, Kalax.0128s0076, Kalax.0961s0007,
Kalax.0108s0058, Kalax.0406s0010, Kalax.0097s0073, Kalax.0041s0115, Kalax.0015s0208, Kalax.0493s0051, Kalax.0036s0142, Kalax.0066s0066, Kalax.1062s0003, Kalax.0065s0002, Kalax.0129s0039, Kalax.0482s0021, Kalax.0237s0024, Kalax.0217s0061, Kalax.0337s0011, Kalax.0068s0009, Kalax.0213s0009, Kalax.0030s0149, Kalax.0054s0086, Kalax.0306s0015, Kalax.0058s0007, Kalax.0140s0079, Kalax.0234s0031, Kalax.0114s0030, Kalax.0166s0015,
Kalax.0178s0029, Kalax.0066s0073, Kalax.1443s0002, Kalax.0014s0103, Kalax.0549s0035, Kalax.0048s0035, Kalax.0263s0010, Kalax.0347s0048, Kalax.1507s0005, Kalax.0120s0043, Kalax.0271s0016, Kalax.0057s0044, Kalax.0001s0155, Kalax.0500s0020, Kalax.0336s0038, Kalax.0397s0022, Kalax.1216s0005, Kalax.0013s0177, Kalax.0202s0015, Kalax.0284s0015, Kalax.0335s0046, Kalax.0261s0017, Kalax.1827s0001, Kalax.0304s0042, Kalax.0167s0010,
Kalax.0056s0042, Kalax.0067s0075, Kalax.0442s0011, Kalax.0220s0043, Kalax.0616s0014, Kalax.0040s0060, Kalax.0260s0020, Kalax.0006s0068, Kalax.0110s0007, Kalax.0139s0073, Kalax.0129s0034, Kalax.0412s0023, Kalax.0555s0023, Kalax.0027s0030, Kalax.1308s0007, Kalax.0317s0016, Kalax.0522s0043, Kalax.0016s0187, Kalax.0314s0013, Kalax.0001s0102, Kalax.0288s0030, Kalax.0093s0091, Kalax.0136s0107, Kalax.0014s0135, Kalax.0513s0024,
Kalax.0632s0002, Kalax.1118s0015, Kalax.0014s0169, Kalax.0122s0037, Kalax.0136s0019, Kalax.0831s0015, Kalax.0619s0022, Kalax.0248s0061, Kalax.0091s0111, Kalax.0071s0029, Kalax.0010s0197, Kalax.0167s0072, Kalax.0002s0186, Kalax.0067s0031, Kalax.0068s0106, Kalax.0156s0067, Kalax.0109s0064, Kalax.0215s0028, Kalax.0426s0037, Kalax.0086s0088, Kalax.0189s0036, Kalax.0008s0040, Kalax.0239s0038, Kalax.0086s0049, Kalax.0052s0120,
Kalax.0011s0168, Kalax.0008s0218, Kalax.0322s0042, Kalax.0504s0004, Kalax.0510s0011, Kalax.0727s0015, Kalax.0275s0045, Kalax.0055s0059, Kalax.0011s0164, Kalax.1703s0001, Kalax.0113s0036, Kalax.0651s0009, Kalax.0017s0059, Kalax.0018s0057, Kalax.0667s0008, Kalax.0137s0034, Kalax.0157s0009, Kalax.0232s0057, Kalax.0254s0030, Kalax.0027s0043, Kalax.1128s0003, Kalax.0513s0001, Kalax.0068s0093, Kalax.1031s0005, Kalax.0759s0016,
Kalax.0536s0007, Kalax.0011s0180, Kalax.0047s0104, Kalax.0044s0141, Kalax.0427s0022, Kalax.0632s0017, Kalax.0226s0030, Kalax.0013s0179, Kalax.0023s0017, Kalax.0352s0060, Kalax.0489s0024, Kalax.0677s0001, Kalax.0103s0093, Kalax.0555s0010, Kalax.0065s0086, Kalax.0889s0014, Kalax.0355s0024, Kalax.0670s0007, Kalax.0049s0058, Kalax.0474s0020, Kalax.0270s0019, Kalax.0209s0027, Kalax.1087s0006, Kalax.0672s0016, Kalax.0008s0097,
Kalax.0472s0023, Kalax.0197s0021, Kalax.0095s0043, Kalax.0122s0017, Kalax.0103s0072, Kalax.0787s0004, Kalax.0696s0001, Kalax.0181s0012, Kalax.0601s0014, Kalax.0473s0032, Kalax.1421s0004, Kalax.0998s0015, Kalax.0698s0003, Kalax.0644s0016, Kalax.0249s0036, Kalax.0257s0016, Kalax.0568s0023, Kalax.0411s0001, Kalax.0149s0054, Kalax.0276s0032, Kalax.0053s0057, Kalax.1005s0004, Kalax.0119s0032, Kalax.0056s0058, Kalax.0202s0011,
Kalax.1216s0006, Kalax.0164s0092, Kalax.0373s0030, Kalax.0140s0066, Kalax.0023s0164, Kalax.0292s0014, Kalax.1147s0007, Kalax.0046s0096, Kalax.0364s0003, Kalax.0484s0008, Kalax.0059s0088, Kalax.1002s0014, Kalax.0334s0038, Kalax.0832s0005, Kalax.0259s0003, Kalax.0684s0009, Kalax.0147s0061, Kalax.0017s0140, Kalax.0634s0009, Kalax.0028s0042, Kalax.0639s0014, Kalax.0536s0010, Kalax.0055s0056, Kalax.0003s0036, Kalax.0218s0006,
Kalax.0076s0025, Kalax.0118s0083, Kalax.0384s0036, Kalax.0006s0249, Kalax.0044s0040, Kalax.0008s0214, Kalax.0413s0024, Kalax.0043s0008, Kalax.0269s0009, Kalax.0400s0029, Kalax.0016s0084, Kalax.1274s0008, Kalax.0062s0089, Kalax.0861s0015, Kalax.1297s0009, Kalax.1284s0005, Kalax.0120s0049, Kalax.1623s0001, Kalax.0089s0002, Kalax.0073s0011, Kalax.0057s0022, Kalax.0065s0015, Kalax.0044s0150, Kalax.0069s0102, Kalax.0082s0035,
Kalax.0062s0070, Kalax.0339s0006, Kalax.0012s0241, Kalax.0022s0208, Kalax.0075s0032, Kalax.0332s0004, Kalax.0102s0038, Kalax.0082s0092, Kalax.1035s0006, Kalax.0153s0014, Kalax.0011s0002, Kalax.0714s0016, Kalax.0151s0041, Kalax.0441s0023, Kalax.0040s0023, Kalax.0275s0039, Kalax.0019s0132, Kalax.0047s0014, Kalax.1472s0001, Kalax.0025s0051, Kalax.0526s0013, Kalax.0068s0110, Kalax.0209s0050, Kalax.0269s0012, Kalax.0646s0026,
Kalax.0038s0166, Kalax.0329s0014, Kalax.0070s0072, Kalax.1291s0003, Kalax.0677s0023, Kalax.1535s0002, Kalax.0149s0066, Kalax.0005s0127, Kalax.0029s0142, Kalax.1152s0001, Kalax.0245s0046, Kalax.0049s0131, Kalax.1725s0001, Kalax.0031s0147, Kalax.0239s0040, Kalax.0201s0049, Kalax.0022s0198, Kalax.0393s0036, Kalax.0842s0005, Kalax.0026s0110, Kalax.0398s0024, Kalax.0306s0034, Kalax.0459s0008, Kalax.0428s0016, Kalax.0251s0028,
Kalax.0780s0006, Kalax.0981s0008, Kalax.0026s0164, Kalax.0258s0029, Kalax.0077s0067, Kalax.0187s0042, Kalax.0061s0011, Kalax.1354s0004, Kalax.0085s0014, Kalax.0036s0109, Kalax.0086s0001, Kalax.0016s0249, Kalax.0195s0045, Kalax.0088s0019, Kalax.0707s0021, Kalax.0450s0001, Kalax.0335s0041, Kalax.0007s0060, Kalax.0120s0014, Kalax.0496s0035, Kalax.0813s0004, Kalax.0111s0041, Kalax.0181s0027, Kalax.0040s0018, Kalax.0516s0030,
Kalax.1156s0006, Kalax.0379s0013, Kalax.0243s0007, Kalax.0650s0007, Kalax.0020s0128, Kalax.0001s0253, Kalax.0070s0015, Kalax.0060s0131, Kalax.0004s0018, Kalax.0104s0081, Kalax.0543s0023, Kalax.0058s0116, Kalax.0037s0110, Kalax.0015s0076, Kalax.0703s0013, Kalax.0043s0024, Kalax.0017s0099, Kalax.0129s0008, Kalax.0430s0022, Kalax.0113s0042, Kalax.0064s0112, Kalax.0342s0025, Kalax.0002s0155, Kalax.0204s0034, Kalax.0803s0017,
Kalax.0873s0006, Kalax.0258s0003, Kalax.0522s0032, Kalax.0542s0005, Kalax.0727s0004, Kalax.0001s0201, Kalax.0162s0026, Kalax.0815s0004, Kalax.0730s0005, Kalax.0226s0041, Kalax.0442s0006, Kalax.0091s0029, Kalax.1119s0004, Kalax.0761s0002, Kalax.0677s0006, Kalax.0530s0026, Kalax.0444s0015, Kalax.0102s0069, Kalax.0017s0057, Kalax.0790s0014, Kalax.0541s0029, Kalax.0380s0001, Kalax.0396s0049, Kalax.1483s0002, Kalax.1189s0002,
Kalax.0494s0028, Kalax.0046s0109, Kalax.0492s0006, Kalax.0494s0016, Kalax.0499s0020, Kalax.0663s0002, Kalax.0023s0137, Kalax.0503s0016, Kalax.0051s0024, Kalax.0975s0007, Kalax.0933s0007, Kalax.0096s0073, Kalax.0065s0038, Kalax.0078s0018, Kalax.1315s0003, Kalax.0251s0020, Kalax.0178s0006, Kalax.0485s0042, Kalax.0023s0174, Kalax.1062s0005, Kalax.0441s0025, Kalax.0221s0025, Kalax.0080s0076, Kalax.0170s0039, Kalax.1276s0001,
Kalax.0268s0009, Kalax.0708s0026, Kalax.0219s0003, Kalax.0344s0021, Kalax.0538s0014, Kalax.0016s0093, Kalax.0475s0026, Kalax.0134s0024, Kalax.0146s0040, Kalax.0221s0021, Kalax.0046s0112, Kalax.0493s0023, Kalax.0672s0021, Kalax.0713s0003, Kalax.0196s0073, Kalax.0363s0028, Kalax.0458s0009, Kalax.0222s0034, Kalax.0097s0018, Kalax.0662s0003, Kalax.0105s0071, Kalax.0020s0199, Kalax.0632s0021, Kalax.0354s0005, Kalax.0374s0016,
Kalax.1116s0008, Kalax.0621s0025, Kalax.0167s0002, Kalax.0021s0093, Kalax.1228s0002, Kalax.0556s0001, Kalax.0549s0004, Kalax.0017s0019, Kalax.0048s0043, Kalax.0231s0015, Kalax.0526s0001, Kalax.0027s0088, Kalax.1140s0002, Kalax.0029s0017, Kalax.0388s0037, Kalax.0282s0008, Kalax.0166s0035, Kalax.0022s0148, Kalax.0005s0124, Kalax.0313s0015, Kalax.0044s0102, Kalax.0056s0102, Kalax.0216s0038, Kalax.0006s0021, Kalax.0646s0004,
Kalax.0463s0020, Kalax.0028s0027, Kalax.0029s0155, Kalax.0182s0018, Kalax.0253s0021, Kalax.0079s0004, Kalax.1066s0003, Kalax.0574s0007, Kalax.0105s0055, Kalax.0060s0047, Kalax.1109s0009, Kalax.0281s0013, Kalax.0063s0113, Kalax.0248s0065, Kalax.0495s0014, Kalax.0977s0011, Kalax.0419s0028, Kalax.0516s0014, Kalax.0527s0002, Kalax.0289s0023, Kalax.1454s0002, Kalax.0110s0019, Kalax.0078s0074, Kalax.0055s0077, Kalax.0026s0153,
Kalax.0476s0020, Kalax.0356s0022, Kalax.0092s0056, Kalax.0011s0119, Kalax.0014s0193, Kalax.0803s0024, Kalax.0062s0025, Kalax.0094s0010, Kalax.0794s0003, Kalax.0200s0011, Kalax.0488s0004, Kalax.0240s0030, Kalax.0595s0002, Kalax.0632s0011, Kalax.0028s0107, Kalax.0711s0022, Kalax.0398s0013, Kalax.0018s0160, Kalax.0042s0032, Kalax.0160s0004, Kalax.0078s0005, Kalax.0029s0162, Kalax.0076s0058, Kalax.0052s0068, Kalax.0283s0030,
Kalax.0458s0027, Kalax.1129s0008, Kalax.0335s0006, Kalax.0054s0100, Kalax.0028s0115, Kalax.0425s0020, Kalax.0068s0015, Kalax.0040s0089, Kalax.0084s0021, Kalax.0902s0003, Kalax.0252s0033, Kalax.0019s0105, Kalax.0918s0001, Kalax.0526s0027, Kalax.0180s0018, Kalax.0572s0003, Kalax.1696s0002, Kalax.0016s0244, Kalax.0003s0280, Kalax.0425s0003, Kalax.0569s0003, Kalax.0489s0013, Kalax.1305s0003, Kalax.0189s0032, Kalax.0012s0141,
Kalax.0127s0016, Kalax.0150s0014, Kalax.0055s0118, Kalax.0053s0051, Kalax.0067s0067, Kalax.0056s0007, Kalax.0010s0169, Kalax.0086s0025, Kalax.1377s0004, Kalax.0160s0058, Kalax.0746s0008, Kalax.0162s0065, Kalax.1616s0002, Kalax.0713s0005, Kalax.0600s0014, Kalax.0107s0083, Kalax.1178s0001, Kalax.0233s0009, Kalax.0427s0009, Kalax.0263s0021, Kalax.1624s0003, Kalax.0109s0060, Kalax.0008s0039, Kalax.0121s0037, Kalax.0300s0036,
Kalax.0009s0270, Kalax.0099s0038, Kalax.0033s0065, Kalax.0537s0004, Kalax.0457s0032, Kalax.0057s0133, Kalax.0699s0003, Kalax.0390s0010, Kalax.0588s0009, Kalax.0871s0007, Kalax.0469s0006, Kalax.0045s0086, Kalax.1580s0003, Kalax.0202s0054, Kalax.0227s0054, Kalax.0369s0039, Kalax.0383s0014, Kalax.0166s0029, Kalax.0065s0031, Kalax.0026s0031, Kalax.0937s0004, Kalax.0613s0006, Kalax.0004s0017, Kalax.0240s0003, Kalax.0015s0126,
Kalax.0396s0042, Kalax.0103s0065, Kalax.0389s0024, Kalax.1004s0004, Kalax.0039s0071, Kalax.0415s0025, Kalax.0158s0052, Kalax.0004s0270, Kalax.0073s0019, Kalax.0046s0079, Kalax.0060s0106, Kalax.0326s0002, Kalax.0112s0019, Kalax.0062s0033, Kalax.0033s0037, Kalax.0515s0022, Kalax.0165s0013, Kalax.0009s0067, Kalax.0108s0012, Kalax.0063s0136, Kalax.0628s0008, Kalax.0146s0022, Kalax.0462s0008, Kalax.0646s0027, Kalax.0043s0129,
Kalax.0358s0010, Kalax.0531s0002, Kalax.0150s0006, Kalax.0757s0001, Kalax.0537s0013, Kalax.0126s0075, Kalax.0109s0059, Kalax.0264s0029, Kalax.0183s0052, Kalax.0949s0010, Kalax.1380s0006, Kalax.1202s0008, Kalax.0116s0042, Kalax.0502s0015, Kalax.1930s0001, Kalax.0460s0020, Kalax.0552s0002, Kalax.0106s0077, Kalax.0128s0084, Kalax.0306s0017, Kalax.1418s0002, Kalax.1521s0001, Kalax.0041s0111, Kalax.0645s0002, Kalax.0799s0008,
Kalax.0292s0005, Kalax.0027s0017, Kalax.0155s0015, Kalax.0015s0167, Kalax.0516s0004, Kalax.0448s0005, Kalax.0706s0016, Kalax.0289s0027, Kalax.1360s0006, Kalax.0303s0039, Kalax.0394s0044, Kalax.0986s0008, Kalax.0297s0015, Kalax.0041s0093, Kalax.0063s0135, Kalax.0031s0010, Kalax.0890s0008, Kalax.0165s0055, Kalax.0338s0028, Kalax.0561s0020, Kalax.0490s0020, Kalax.0001s0060, Kalax.0036s0037, Kalax.0189s0061, Kalax.0092s0053,
Kalax.0122s0067, Kalax.1015s0003, Kalax.0212s0005, Kalax.0014s0086, Kalax.0174s0017, Kalax.0372s0025, Kalax.0916s0005, Kalax.0469s0016, Kalax.1475s0001, Kalax.0581s0019, Kalax.0230s0006, Kalax.0089s0048, Kalax.0013s0055, Kalax.0007s0164, Kalax.0137s0073, Kalax.0111s0068, Kalax.0718s0007, Kalax.0503s0025, Kalax.1308s0005, Kalax.0703s0012, Kalax.1379s0005, Kalax.0047s0122, Kalax.0005s0176, Kalax.0103s0069, Kalax.0007s0066,
Kalax.0057s0156, Kalax.0210s0002, Kalax.1103s0001, Kalax.0807s0012, Kalax.0094s0018, Kalax.0287s0033, Kalax.0416s0009, Kalax.0110s0041, Kalax.0645s0010, Kalax.0026s0121, Kalax.0097s0051, Kalax.0182s0042, Kalax.0059s0046, Kalax.0132s0003, Kalax.0063s0071, Kalax.0399s0027, Kalax.0248s0027, Kalax.0242s0026, Kalax.0222s0048, Kalax.0002s0131, Kalax.0025s0047, Kalax.0400s0007, Kalax.0100s0066, Kalax.0024s0031, Kalax.1529s0002,
Kalax.0188s0005, Kalax.1981s0001, Kalax.0831s0016, Kalax.0313s0023, Kalax.0385s0050, Kalax.0650s0012, Kalax.0274s0029, Kalax.0219s0005, Kalax.0100s0035, Kalax.0518s0021, Kalax.0274s0016, Kalax.0909s0013, Kalax.0297s0033, Kalax.0453s0005, Kalax.0622s0024, Kalax.0167s0036, Kalax.0395s0010, Kalax.0788s0004, Kalax.0007s0148, Kalax.0392s0016, Kalax.0202s0051, Kalax.0667s0014, Kalax.0040s0059, Kalax.0119s0037, Kalax.0334s0011,
Kalax.1209s0008, Kalax.0098s0034, Kalax.0183s0033, Kalax.0193s0035, Kalax.0019s0058, Kalax.0026s0093, Kalax.0150s0012, Kalax.0972s0008, Kalax.0626s0021, Kalax.0074s0014, Kalax.0841s0012, Kalax.0099s0067, Kalax.0072s0021, Kalax.0109s0105, Kalax.0134s0003, Kalax.0333s0027, Kalax.0741s0006, Kalax.0018s0096, Kalax.0647s0015, Kalax.0050s0005, Kalax.0086s0078, Kalax.0011s0046, Kalax.0087s0021, Kalax.0333s0047, Kalax.0164s0096,
Kalax.0896s0014, Kalax.0162s0062, Kalax.0040s0035, Kalax.0089s0041, Kalax.0021s0132, Kalax.0226s0037, Kalax.0023s0032, Kalax.0665s0016, Kalax.0014s0045, Kalax.0675s0008, Kalax.0056s0027, Kalax.0739s0013, Kalax.0057s0054, Kalax.0548s0008, Kalax.0062s0085, Kalax.0026s0047, Kalax.0051s0031, Kalax.0762s0006, Kalax.0011s0007, Kalax.0417s0010, Kalax.0982s0003, Kalax.0085s0056, Kalax.0381s0031, Kalax.0031s0001, Kalax.0095s0084,
Kalax.0006s0098, Kalax.0584s0024, Kalax.0553s0006, Kalax.0047s0035, Kalax.0256s0008, Kalax.0305s0022, Kalax.0122s0058, Kalax.0042s0030, Kalax.0472s0012, Kalax.1230s0003, Kalax.0196s0026, Kalax.0803s0012, Kalax.0831s0013, Kalax.0138s0048, Kalax.0613s0019, Kalax.0216s0021, Kalax.0793s0013, Kalax.0233s0021, Kalax.0253s0051, Kalax.0629s0017, Kalax.0177s0069, Kalax.0523s0012, Kalax.0241s0030, Kalax.0887s0015, Kalax.0025s0142,
Kalax.0857s0002, Kalax.0013s0267, Kalax.0543s0021, Kalax.0015s0174, Kalax.0117s0095, Kalax.0294s0032, Kalax.0315s0028, Kalax.0011s0073, Kalax.0809s0007, Kalax.0231s0054, Kalax.0945s0011, Kalax.0676s0012, Kalax.0547s0009, Kalax.0147s0064, Kalax.0162s0001, Kalax.0340s0022, Kalax.0622s0013, Kalax.0077s0062, Kalax.0621s0014, Kalax.0293s0020, Kalax.0004s0151, Kalax.0144s0070, Kalax.0009s0264, Kalax.0449s0001, Kalax.1276s0008,
Kalax.0159s0031, Kalax.0354s0042, Kalax.0144s0034, Kalax.0211s0031, Kalax.0258s0082, Kalax.0006s0104, Kalax.0060s0079, Kalax.0041s0063, Kalax.0009s0237, Kalax.0030s0048, Kalax.0023s0126, Kalax.0070s0078, Kalax.0620s0001, Kalax.0037s0130, Kalax.0333s0009, Kalax.0785s0022, Kalax.0130s0098, Kalax.0084s0056, Kalax.0104s0051, Kalax.0255s0034, Kalax.0434s0013, Kalax.0383s0036, Kalax.0061s0090, Kalax.0650s0004, Kalax.0020s0170,
Kalax.0453s0012, Kalax.0300s0030, Kalax.0311s0053, Kalax.0703s0018, Kalax.0262s0041, Kalax.0153s0017, Kalax.0365s0019, Kalax.0748s0011, Kalax.0259s0028, Kalax.0221s0036, Kalax.0056s0098, Kalax.0547s0019, Kalax.0352s0049, Kalax.0898s0015, Kalax.0092s0054, Kalax.0203s0047, Kalax.0275s0036, Kalax.0113s0056, Kalax.0519s0004, Kalax.0473s0008, Kalax.0126s0043, Kalax.0089s0011, Kalax.0097s0065, Kalax.0236s0037, Kalax.0077s0069,
Kalax.0247s0016, Kalax.0187s0043, Kalax.0927s0003, Kalax.0003s0216, Kalax.0524s0006, Kalax.0526s0020, Kalax.0130s0055, Kalax.0018s0084, Kalax.0331s0029, Kalax.0911s0013, Kalax.0088s0033, Kalax.0778s0005, Kalax.0891s0004, Kalax.0002s0126, Kalax.0598s0003, Kalax.0184s0035, Kalax.0298s0002, Kalax.0329s0028, Kalax.1993s0001, Kalax.0086s0089, Kalax.0646s0018, Kalax.0673s0010, Kalax.0038s0061, Kalax.0108s0030, Kalax.0279s0031,
Kalax.0001s0118, Kalax.0270s0029, Kalax.0399s0028, Kalax.0184s0012, Kalax.0752s0028, Kalax.0069s0060, Kalax.0207s0033, Kalax.0096s0029, Kalax.0222s0035, Kalax.0892s0008, Kalax.1796s0001, Kalax.0147s0003, Kalax.0751s0019, Kalax.0043s0033, Kalax.0040s0024, Kalax.0608s0038, Kalax.0115s0041, Kalax.0724s0016, Kalax.0033s0031, Kalax.0041s0076, Kalax.0197s0031, Kalax.0253s0012, Kalax.0521s0001, Kalax.0452s0019, Kalax.0253s0010,
Kalax.0165s0024, Kalax.1507s0001, Kalax.0391s0022, Kalax.0170s0041, Kalax.0674s0022, Kalax.0444s0022, Kalax.0889s0010, Kalax.0159s0058, Kalax.0045s0008, Kalax.0280s0013, Kalax.0386s0019, Kalax.0251s0021, Kalax.0147s0069, Kalax.0099s0079, Kalax.0673s0005, Kalax.0193s0051, Kalax.0054s0052, Kalax.0014s0095, Kalax.0108s0034, Kalax.0005s0069, Kalax.0160s0007, Kalax.0064s0066, Kalax.0211s0040, Kalax.0195s0062, Kalax.0575s0002,
Kalax.0266s0007, Kalax.0274s0005, Kalax.0038s0123, Kalax.0844s0012, Kalax.0221s0014, Kalax.0010s0036, Kalax.0739s0018, Kalax.0055s0033, Kalax.0463s0032, Kalax.0825s0009, Kalax.0066s0058, Kalax.0001s0243, Kalax.0034s0184, Kalax.0479s0008, Kalax.0021s0131, Kalax.0213s0042, Kalax.1136s0001, Kalax.0463s0023, Kalax.0007s0224, Kalax.0384s0026, Kalax.0006s0093, Kalax.0164s0095, Kalax.1025s0009, Kalax.0133s0031, Kalax.0216s0011,
Kalax.0904s0004, Kalax.0698s0024, Kalax.0227s0038, Kalax.0151s0006, Kalax.0300s0048, Kalax.0012s0066, Kalax.0063s0007, Kalax.0011s0146, Kalax.0232s0038, Kalax.0369s0044, Kalax.0035s0061, Kalax.0005s0263, Kalax.0500s0021, Kalax.0135s0055, Kalax.0014s0058, Kalax.0031s0041, Kalax.0553s0001, Kalax.0081s0048, Kalax.0102s0099, Kalax.0099s0008, Kalax.0332s0026, Kalax.1130s0001, Kalax.0004s0285, Kalax.0004s0108, Kalax.0048s0121,
Kalax.1194s0002, Kalax.0042s0132, Kalax.0057s0005, Kalax.0414s0028, Kalax.0101s0012, Kalax.0076s0084, Kalax.0015s0109, Kalax.0399s0043, Kalax.0155s0055, Kalax.0117s0067, Kalax.0321s0037, Kalax.0501s0024, Kalax.0212s0014, Kalax.1258s0006, Kalax.0320s0042, Kalax.1342s0003, Kalax.0593s0029, Kalax.0580s0010, Kalax.0382s0021, Kalax.0379s0001, Kalax.0015s0047, Kalax.0242s0022, Kalax.0131s0067, Kalax.0297s0023, Kalax.0084s0014,
Kalax.0003s0087, Kalax.0239s0037, Kalax.1315s0004, Kalax.0039s0185, Kalax.0221s0011, Kalax.0036s0089, Kalax.0204s0006, Kalax.0671s0007, Kalax.0027s0008, Kalax.0539s0015, Kalax.0227s0003, Kalax.0010s0189, Kalax.1051s0006, Kalax.0100s0045, Kalax.0019s0036, Kalax.0158s0076, Kalax.0018s0158, Kalax.0275s0033, Kalax.0730s0013, Kalax.0458s0026, Kalax.0013s0148, Kalax.0013s0094, Kalax.0114s0007, Kalax.0005s0237, Kalax.1389s0004,
Kalax.0039s0110, Kalax.0038s0186, Kalax.0048s0090, Kalax.0213s0014, Kalax.0792s0002, Kalax.0447s0016, Kalax.1063s0003, Kalax.0031s0007, Kalax.0168s0045, Kalax.0475s0021, Kalax.0789s0013, Kalax.0308s0035, Kalax.0351s0008, Kalax.0073s0036, Kalax.0345s0025, Kalax.0264s0037, Kalax.0005s0008, Kalax.0019s0155, Kalax.0817s0003, Kalax.0039s0038, Kalax.0157s0025, Kalax.0164s0043, Kalax.0020s0037, Kalax.0791s0007, Kalax.0004s0327,
Kalax.0178s0037, Kalax.0181s0077, Kalax.0037s0085, Kalax.0408s0045, Kalax.0078s0053, Kalax.1194s0007, Kalax.0211s0034, Kalax.0463s0016, Kalax.0022s0155, Kalax.0233s0056, Kalax.0022s0186, Kalax.0311s0037, Kalax.0106s0049, Kalax.0087s0060, Kalax.0182s0065, Kalax.0403s0016, Kalax.0483s0017, Kalax.0272s0040, Kalax.0052s0004, Kalax.0022s0011, Kalax.1100s0005, Kalax.0152s0066, Kalax.0822s0011, Kalax.0073s0032, Kalax.0281s0041,
Kalax.0403s0041, Kalax.0900s0009, Kalax.0253s0018, Kalax.0181s0005, Kalax.1525s0004, Kalax.0654s0003, Kalax.0439s0031, Kalax.0341s0018, Kalax.0084s0057, Kalax.0115s0089, Kalax.0087s0018, Kalax.0122s0013, Kalax.0767s0015, Kalax.0018s0169, Kalax.0060s0012, Kalax.0034s0047, Kalax.0005s0090, Kalax.0121s0063, Kalax.1006s0008, Kalax.0916s0011, Kalax.0687s0012, Kalax.0018s0032, Kalax.0389s0003, Kalax.0025s0072, Kalax.0280s0048,
Kalax.0924s0005, Kalax.0070s0020, Kalax.0295s0004, Kalax.0034s0030, Kalax.0038s0144, Kalax.0156s0004, Kalax.0004s0318, Kalax.0005s0163, Kalax.0099s0027, Kalax.0010s0101, Kalax.0387s0036, Kalax.0963s0012, Kalax.0191s0024, Kalax.0169s0003, Kalax.0436s0010, Kalax.0027s0141, Kalax.0125s0010, Kalax.0139s0074, Kalax.0255s0042, Kalax.0845s0009, Kalax.0141s0008, Kalax.0072s0023, Kalax.0947s0011, Kalax.0460s0022, Kalax.1426s0001,
Kalax.0009s0184, Kalax.0288s0003, Kalax.0381s0008, Kalax.0360s0058, Kalax.0774s0001, Kalax.0139s0086, Kalax.0328s0028, Kalax.0006s0071, Kalax.0146s0021, Kalax.0032s0144, Kalax.0160s0027, Kalax.0068s0004, Kalax.0136s0057, Kalax.0208s0025, Kalax.0850s0016, Kalax.0837s0018, Kalax.0010s0179, Kalax.0159s0077, Kalax.0154s0027, Kalax.1024s0006, Kalax.0241s0038, Kalax.0049s0104, Kalax.0187s0068, Kalax.0053s0097, Kalax.0045s0074,
Kalax.0718s0008, Kalax.0192s0025, Kalax.0216s0037, Kalax.0018s0048, Kalax.0176s0058, Kalax.0073s0053, Kalax.0495s0016, Kalax.0172s0025, Kalax.0943s0009, Kalax.0283s0007, Kalax.0003s0264, Kalax.0092s0012, Kalax.1265s0004, Kalax.0463s0003, Kalax.0070s0023, Kalax.1479s0003, Kalax.0989s0001, Kalax.0364s0012, Kalax.0391s0001, Kalax.0224s0006, Kalax.1182s0002, Kalax.0013s0155, Kalax.0029s0091, Kalax.0203s0032, Kalax.0614s0018,
Kalax.0020s0069, Kalax.0289s0052, Kalax.0035s0028, Kalax.0070s0060, Kalax.0722s0009, Kalax.0294s0015, Kalax.0342s0015, Kalax.0318s0010, Kalax.1035s0007, Kalax.0045s0150, Kalax.0411s0005, Kalax.0418s0006, Kalax.1290s0005, Kalax.0185s0002, Kalax.0420s0005, Kalax.0608s0006, Kalax.0858s0015, Kalax.0067s0022, Kalax.0356s0039, Kalax.0120s0011, Kalax.0005s0081, Kalax.0474s0016, Kalax.0019s0097, Kalax.0077s0060, Kalax.0796s0004,
Kalax.0207s0024, Kalax.0739s0019, Kalax.0514s0013, Kalax.0130s0064, Kalax.0903s0013, Kalax.0216s0052, Kalax.0191s0042, Kalax.0539s0009, Kalax.0284s0052, Kalax.0075s0035, Kalax.0453s0025, Kalax.0169s0042, Kalax.0065s0011, Kalax.1193s0007, Kalax.0003s0129, Kalax.0478s0007, Kalax.0028s0028, Kalax.0146s0062, Kalax.0089s0106, Kalax.1811s0001, Kalax.0107s0072, Kalax.0247s0022, Kalax.0015s0118, Kalax.0136s0133, Kalax.0303s0014,
Kalax.0167s0071, Kalax.0117s0093, Kalax.0515s0020, Kalax.0337s0021, Kalax.0474s0019, Kalax.0939s0001, Kalax.0358s0018, Kalax.0720s0002, Kalax.0324s0009, Kalax.0011s0059, Kalax.0104s0103, Kalax.0233s0010, Kalax.1434s0009, Kalax.1448s0001, Kalax.1533s0001, Kalax.0082s0087, Kalax.0207s0036, Kalax.0081s0094, Kalax.0602s0010, Kalax.0691s0020, Kalax.0128s0040, Kalax.0898s0006, Kalax.1041s0008, Kalax.0273s0057, Kalax.0320s0028,
Kalax.0299s0012, Kalax.0155s0032, Kalax.0033s0059, Kalax.0027s0028, Kalax.0126s0041, Kalax.0794s0004, Kalax.0300s0022, Kalax.0581s0008, Kalax.0793s0012, Kalax.1506s0001, Kalax.0061s0149, Kalax.1213s0006, Kalax.0333s0006, Kalax.0027s0009, Kalax.0090s0024, Kalax.0128s0037, Kalax.0009s0219, Kalax.0072s0043, Kalax.0487s0002, Kalax.0024s0093, Kalax.0018s0128, Kalax.0931s0004, Kalax.1376s0005, Kalax.0001s0074, Kalax.0031s0060,
Kalax.1394s0004, Kalax.0045s0073, Kalax.0295s0023, Kalax.0038s0132, Kalax.1183s0001, Kalax.0258s0063, Kalax.0002s0252, Kalax.0276s0009, Kalax.0778s0003, Kalax.0022s0047, Kalax.0702s0010, Kalax.0492s0025, Kalax.0197s0043, Kalax.0010s0162, Kalax.0428s0002, Kalax.0129s0031, Kalax.0604s0012, Kalax.0043s0064, Kalax.0494s0027, Kalax.0027s0073, Kalax.0245s0032, Kalax.0173s0050, Kalax.0015s0053, Kalax.0765s0004, Kalax.0843s0008,
Kalax.0006s0151, Kalax.0241s0028, Kalax.0224s0007, Kalax.1452s0003, Kalax.0921s0007, Kalax.1076s0003, Kalax.0201s0054, Kalax.0220s0011, Kalax.0176s0043, Kalax.0758s0004, Kalax.0318s0020, Kalax.0342s0018, Kalax.0125s0029, Kalax.0009s0012, Kalax.0027s0022, Kalax.0590s0018, Kalax.0430s0026, Kalax.0481s0009, Kalax.1202s0001, Kalax.0329s0055, Kalax.1526s0005, Kalax.0565s0013, Kalax.0018s0152, Kalax.0786s0004, Kalax.0253s0061,
Kalax.0013s0127, Kalax.0227s0002, Kalax.0078s0051, Kalax.1421s0003, Kalax.0227s0009, Kalax.0418s0027, Kalax.0181s0025, Kalax.0040s0061, Kalax.0329s0038, Kalax.0591s0017, Kalax.0117s0045, Kalax.0001s0245, Kalax.1206s0006, Kalax.0157s0018, Kalax.0017s0214, Kalax.0567s0018, Kalax.0048s0109, Kalax.0100s0092, Kalax.0870s0019, Kalax.0820s0014, Kalax.0547s0015, Kalax.0111s0003, Kalax.0528s0014, Kalax.0687s0021, Kalax.0749s0006,
Kalax.0022s0015, Kalax.0045s0093, Kalax.0725s0016, Kalax.0032s0096, Kalax.1132s0005, Kalax.0307s0017, Kalax.0155s0062, Kalax.0022s0038, Kalax.0082s0029, Kalax.0343s0007, Kalax.0038s0049, Kalax.0280s0005, Kalax.0050s0087, Kalax.0007s0098, Kalax.0012s0167, Kalax.0704s0017, Kalax.1312s0004, Kalax.0638s0002, Kalax.0219s0044, Kalax.0106s0018, Kalax.0966s0002, Kalax.0283s0029, Kalax.1048s0003, Kalax.0056s0057, Kalax.0017s0022,
Kalax.0907s0014, Kalax.0769s0014, Kalax.0468s0007, Kalax.0093s0043, Kalax.0546s0004, Kalax.0051s0019, Kalax.0714s0012, Kalax.0281s0009, Kalax.0498s0020, Kalax.0005s0042, Kalax.0696s0024, Kalax.0215s0014, Kalax.0525s0008, Kalax.0831s0004, Kalax.1271s0002, Kalax.0021s0106, Kalax.0153s0011, Kalax.0728s0006, Kalax.0150s0007, Kalax.0114s0035, Kalax.0247s0029, Kalax.0307s0034, Kalax.0838s0005, Kalax.0294s0035, Kalax.0173s0038,
Kalax.0658s0023, Kalax.0551s0020, Kalax.0131s0060, Kalax.0097s0092, Kalax.0614s0011, Kalax.0358s0004, Kalax.0562s0013, Kalax.0232s0009, Kalax.0315s0001, Kalax.0620s0010, Kalax.0108s0041, Kalax.0023s0066, Kalax.0300s0041, Kalax.0236s0042, Kalax.0056s0089, Kalax.0103s0039, Kalax.1156s0002, Kalax.0326s0032, Kalax.0226s0056, Kalax.0007s0020, Kalax.0279s0011, Kalax.0667s0007, Kalax.0065s0114, Kalax.0029s0167, Kalax.0341s0059,
Kalax.0045s0052, Kalax.0885s0005, Kalax.0297s0017, Kalax.0166s0054, Kalax.1108s0006, Kalax.0749s0012, Kalax.0066s0057, Kalax.0009s0168, Kalax.0148s0019, Kalax.0644s0004, Kalax.0420s0014, Kalax.0029s0074, Kalax.0189s0007, Kalax.0044s0091, Kalax.0215s0016, Kalax.1077s0004, Kalax.0272s0007, Kalax.0018s0153, Kalax.0019s0098, Kalax.1127s0005, Kalax.0155s0010, Kalax.0303s0035, Kalax.0644s0005, Kalax.0136s0008, Kalax.0027s0095,
Kalax.0761s0016, Kalax.0116s0060, Kalax.0384s0024, Kalax.0657s0011, Kalax.0144s0005, Kalax.0053s0034, Kalax.1404s0001, Kalax.0194s0042, Kalax.0022s0046, Kalax.0625s0010, Kalax.0606s0008, Kalax.0272s0031, Kalax.0511s0007, Kalax.0503s0026, Kalax.0060s0127, Kalax.0251s0001, Kalax.0391s0012, Kalax.0080s0018, Kalax.0196s0058, Kalax.0044s0013, Kalax.0060s0038, Kalax.0154s0055, Kalax.0921s0008, Kalax.0155s0009, Kalax.0151s0004,
Kalax.0182s0027, Kalax.0113s0030, Kalax.0064s0110, Kalax.1211s0005, Kalax.0179s0013, Kalax.0013s0261, Kalax.0227s0046, Kalax.0319s0016, Kalax.0269s0036, Kalax.0111s0008, Kalax.0004s0038, Kalax.0287s0028, Kalax.0303s0037, Kalax.0316s0022, Kalax.0301s0037, Kalax.0418s0010, Kalax.0959s0014, Kalax.0053s0006, Kalax.0433s0013, Kalax.1166s0005, Kalax.0043s0079, Kalax.0028s0145, Kalax.0019s0046, Kalax.0057s0039, Kalax.1750s0002,
Kalax.0116s0021, Kalax.0689s0003, Kalax.0022s0073, Kalax.0501s0006, Kalax.0019s0054, Kalax.0552s0025, Kalax.0654s0024, Kalax.0106s0017, Kalax.1872s0001, Kalax.0061s0103, Kalax.1297s0002, Kalax.0017s0038, Kalax.0022s0014, Kalax.0443s0003, Kalax.0140s0006, Kalax.0343s0021, Kalax.0205s0071, Kalax.0074s0004, Kalax.0402s0030, Kalax.0039s0030, Kalax.0055s0051, Kalax.0660s0009, Kalax.0002s0226, Kalax.1261s0005, Kalax.0144s0023,
Kalax.1490s0003, Kalax.0230s0020, Kalax.0012s0015, Kalax.0092s0026, Kalax.0128s0042, Kalax.0015s0059, Kalax.0988s0005, Kalax.0491s0024, Kalax.0250s0018, Kalax.0073s0067, Kalax.0352s0032, Kalax.0054s0088, Kalax.0258s0074, Kalax.0016s0138, Kalax.0136s0026, Kalax.0994s0008, Kalax.0409s0030
